Organism: Staphylothermus hellenicus DSM 12710. Proteins placed by automatic annotation (unreviewed entries).

Sub-pathway: S-methyl-5-thio-alpha-D-ribose 1-phosphate from S-methyl-5'-thioadenosine (phosphorylase route)
Step 1 of 1: S-methyl-5'-thioadenosine phosphorylase (EC 2.4.2.28). Genes: mtnP (Shell_0042, D7DAJ5)
  S-methyl-5'-thioadenosine + phosphate = 5-(methylsulfanyl)-alpha-D-ribose 1-phosphate + adenine [RHEA:11852]

Pathway: L-methionine biosynthesis via salvage pathway (amino-acid biosynthesis) in Staphylothermus hellenicus DSM 12710.
